Heme O biosynthesis in Brevibacterium aurantiacum

Class: Porphyrin-containing compound metabolism. Proteins placed by automatic annotation (unreviewed entries).

Sub-pathway: heme O from protoheme
Step 1 of 1: heme o synthase (EC 2.5.1.141). Genes: ctaB (BAUR9175_00051, A0A1D7W4C0), ctaB (FO013_06460, A0A556CK71)
  heme b + (2E,6E)-farnesyl diphosphate + H2O = Fe(II)-heme o + diphosphate [RHEA:28070]
